# RNA processing > organelle machinery > pre-RNA splicing > mitochondrial RNA splicing > group-I intron splicing RNA helicase (ABO6)

Organism: Lotus japonicus
Source: MapMan bin assignment (MapMan store resource 543)

Genes assigned to this bin (1):
- lotjagi3g1v0302600

Identifier: 16.6.1.2.5
Parent bin: RNA processing > organelle machinery > pre-RNA splicing > mitochondrial RNA splicing
